anxa2b
Organism: Danio rerio

Receptors in cell-cell communication lists:
1. robo4: listed by ConnectomeDB2025; inferred from the human pair; PMID 29786451
2. tlr2: listed by ConnectomeDB2025; inferred from the human pair; PMID 26885373
3. tlr4ba: listed by ConnectomeDB2025; inferred from the human pair; PMID 19965653